CTP biosynthesis via de novo pathway in Photobacterium andalusiense

Class: Pyrimidine metabolism. Proteins placed by automatic annotation (unreviewed entries).

Sub-pathway: UDP from UMP (UMPK route)
Step 1 of 1: UMP kinase (EC 2.7.4.22). Genes: pyrH (PAND9192_03586, A0A1Y6MP34)
  UMP + ATP = UDP + ADP [RHEA:24400]

Sub-pathway: CTP from UDP
Step 2 of 2: CTP synthase (glutamine hydrolyzing) (EC 6.3.4.2). Genes: pyrG (PAND9192_02595, A0A1Y6MK57)
  UTP + L-glutamine + ATP + H2O = CTP + L-glutamate + ADP + phosphate + 2 H(+) [RHEA:26426]
  UTP + NH4(+) + ATP = CTP + ADP + phosphate + 2 H(+) [RHEA:16597]
  L-glutamine + H2O = L-glutamate + NH4(+) [RHEA:15889]
